Pyruvate fermentation to lactate in Streptococcus halitosis

Class: Fermentation. Proteins placed by automatic annotation (unreviewed entries).

Sub-pathway: (S)-lactate from pyruvate
Step 1 of 1: L-lactate dehydrogenase (EC 1.1.1.27). Genes: ldh (DB729_005015, A0A3R8LVT8)
  (S)-lactate + NAD(+) = pyruvate + NADH + H(+) [RHEA:23444]
